Organism: Natronincola ferrireducens. Proteins placed by automatic annotation (unreviewed entries).

Sub-pathway: acetyl-CoA from acetate
Step 1 of 2: acetate kinase (EC 2.7.2.1). Genes: ackA (SAMN05660472_01288, A0A1G9BW67)
  acetate + ATP = acetyl phosphate + ADP [RHEA:11352]

Pathway: acetyl-CoA biosynthesis (metabolic intermediate biosynthesis) in Natronincola ferrireducens.
